# Photosynthesis > photorespiration > glycerate kinase

Organism: Carpinus fangiana
Source: MapMan bin assignment (PLAZA 5.0)

Genes assigned to this bin (1):
- Cfa002046

Identifier: 1.3.7
Parent bin: Photosynthesis > photorespiration
